Tricarboxylic acid cycle in Thermoanaerobacterium saccharolyticum JW/SL-YS485

Class: Carbohydrate metabolism. Proteins placed by automatic annotation (unreviewed entries).

Other members. Genes: Tsac_0028 (I3VRC1)
